Regulon: Tp7g30570 targets
Species: Thellungiella parvula
Database: PlantRegMap
Method: promoter scan with the factor's binding motif, no further support

Genes with the motif in their promoter (129):
Tp1g00940, Tp1g01410, Tp1g06520, Tp1g07460, Tp1g09640, Tp1g14600, Tp1g14700, Tp1g15930, Tp1g16640, Tp1g19200, Tp1g21920, Tp1g24040, Tp1g24550, Tp1g27630, Tp1g28360, Tp1g30920, Tp1g34500, Tp1g38780, Tp2g05910, Tp2g06960, Tp2g07110, Tp2g08510, Tp2g10250, Tp2g13840, Tp2g13850,
Tp2g16430, Tp2g16740, Tp2g17720, Tp2g17730, Tp2g20340, Tp2g22910, Tp2g23700, Tp2g24710, Tp2g25260, Tp2g29010, Tp2g29150, Tp2g29170, Tp2g30450, Tp3g00440, Tp3g00510, Tp3g02340, Tp3g02350, Tp3g04100, Tp3g06710, Tp3g12860, Tp3g12870, Tp3g12910, Tp3g14240, Tp3g15400, Tp3g17610,
Tp3g21220, Tp3g21950, Tp3g24030, Tp3g28110, Tp3g31460, Tp3g31510, Tp3g33680, Tp3g33690, Tp3g33890, Tp3g33980, Tp4g00520, Tp4g01460, Tp4g02540, Tp4g03060, Tp4g12240, Tp4g12350, Tp4g13440, Tp4g14890, Tp4g15900, Tp4g17130, Tp4g19510, Tp4g19910, Tp4g21760, Tp4g26850, Tp4g27490,
Tp4g28920, Tp4g29660, Tp5g02780, Tp5g06590, Tp5g08870, Tp5g10720, Tp5g11130, Tp5g13450, Tp5g16000, Tp5g16350, Tp5g16660, Tp5g25790, Tp5g25870, Tp5g27980, Tp5g27990, Tp5g31240, Tp5g31250, Tp5g33010, Tp5g33060, Tp6g01660, Tp6g03900, Tp6g05130, Tp6g07330, Tp6g10190, Tp6g11850,
Tp6g15400, Tp6g21630, Tp6g25390, Tp6g28460, Tp6g30380, Tp6g30820, Tp6g32910, Tp6g33290, Tp6g35600, Tp6g39440, Tp6g39700, Tp6g39790, Tp6g40160, Tp7g02570, Tp7g02660, Tp7g09010, Tp7g10330, Tp7g13050, Tp7g16620, Tp7g19040, Tp7g21080, Tp7g22310, Tp7g22940, Tp7g28160, Tp7g30790,
Tp7g31350, Tp7g31360, Tp7g33130, Tp7g37190
